Amino acid metabolism > biosynthesis > shikimate family > tryptophan
Solanum tuberosum, MapMan bin assignment (PLAZA 5.0)

Identifier: 4.1.5.3
Parent bin: Amino acid metabolism > biosynthesis > shikimate family
Child terms with annotated genes: Amino acid metabolism > biosynthesis > shikimate family > tryptophan > anthranilate synthase heterodimer (2); Amino acid metabolism > biosynthesis > shikimate family > tryptophan > anthranilate phosphoribosyltransferase (2); Amino acid metabolism > biosynthesis > shikimate family > tryptophan > phosphoribosyanthranilate isomerase (2); Amino acid metabolism > biosynthesis > shikimate family > tryptophan > indole-3-glycerol phosphate synthase (1); Amino acid metabolism > biosynthesis > shikimate family > tryptophan > tryptophan synthase heterodimer (3)

Amino acid metabolism > biosynthesis > shikimate family > tryptophan > anthranilate synthase heterodimer (2):
LOC102594419 LOC102595737

Amino acid metabolism > biosynthesis > shikimate family > tryptophan > anthranilate phosphoribosyltransferase (2):
- LOC102591549 (anthranilate phosphoribosyltransferase, chloroplastic-like)
- LOC102606053 (anthranilate phosphoribosyltransferase, chloroplastic-like)

Amino acid metabolism > biosynthesis > shikimate family > tryptophan > phosphoribosyanthranilate isomerase (2):
LOC102587991, LOC102597995

Amino acid metabolism > biosynthesis > shikimate family > tryptophan > indole-3-glycerol phosphate synthase (1):
LOC102596235

Amino acid metabolism > biosynthesis > shikimate family > tryptophan > tryptophan synthase heterodimer (3):
- LOC102578868 (tryptophan synthase beta chain 1-like)
- LOC102592296 (tryptophan synthase alpha chain)
- LOC102588810 (tryptophan synthase beta chain 1)
